Organism: Saccharum spontaneum
Source: MapMan bin assignment (PLAZA 5.0)

Genes assigned to this bin (5):
Sspon.05G0015190-1A Sspon.05G0015190-3C Sspon.05G0015190-4D Sspon.05G0015190-2B Sspon.05G0015200-1A

MapMan bin: Amino acid metabolism > degradation > arginine > arginase
Identifier: 4.2.1.1
Parent bin: Amino acid metabolism > degradation > arginine
